Pathway: Pantothenate and CoA biosynthesis - Pseudomonas simiae PCL1751
KEGG pathway pfw00770
Organism: Pseudomonas simiae PCL1751 (Prokaryotes > Bacteria > other Gammaproteobacteria > Pseudomonas)
Derived from the reference map by orthology, which does not show that the pathway is active here.
Class: Metabolism > Metabolism of cofactors and vitamins

Coenzyme A biosynthesis, pantothenate => CoA (module M00120, complete in this genome):
(1) Pantothenate => D-4'-Phosphopantothenate. ATP + Pantothenate <=> ADP + D-4'-Phosphopantothenate (R03018, EC 2.7.1.33). Catalysed by type III pantothenate kinase: PF1751_v1c49660.
(2) D-4'-Phosphopantothenate => (R)-4'-Phosphopantothenoyl-L-cysteine. CTP + D-4'-Phosphopantothenate + L-Cysteine <=> CMP + Diphosphate + (R)-4'-Phosphopantothenoyl-L-cysteine (R04231, EC 6.3.2.5). Catalysed by phosphopantothenoylcysteine decarboxylase / phosphopantothenate---cysteine ligase: coaBC (PF1751_v1c53960).
(3) (R)-4'-Phosphopantothenoyl-L-cysteine => Pantetheine 4'-phosphate. (R)-4'-Phosphopantothenoyl-L-cysteine <=> Pantetheine 4'-phosphate + CO2 (R03269, EC 4.1.1.36). Catalysed by phosphopantothenoylcysteine decarboxylase / phosphopantothenate---cysteine ligase: coaBC.
(4) Pantetheine 4'-phosphate <=> Dephospho-CoA. ATP + Pantetheine 4'-phosphate <=> Diphosphate + Dephospho-CoA (R03035, EC 2.7.7.3). Catalysed by pantetheine-phosphate adenylyltransferase: coaD (PF1751_v1c52090).
(5) Dephospho-CoA => CoA. ATP + Dephospho-CoA <=> ADP + CoA (R00130, EC 2.7.1.24). Catalysed by dephospho-CoA kinase: coaE (PF1751_v1c07590).

Pyrimidine degradation, uracil => beta-alanine, thymine => 3-aminoisobutanoate (module M00046, complete in this genome):
(1) Uracil <=> 5,6-Dihydrouracil. 5,6-Dihydrouracil + NAD+ <=> Uracil + NADH + H+ (R00977, EC 1.3.1.1). Catalysed by dihydropyrimidine dehydrogenase (NAD+) subunit PreT: PF1751_v1c33790; dihydropyrimidine dehydrogenase (NAD+) subunit PreA: PF1751_v1c33800.
(2) 5,6-Dihydrouracil => 3-Ureidopropionate. 5,6-Dihydrouracil + H2O <=> 3-Ureidopropionate (R02269, EC 3.5.2.2). Catalysed by dihydropyrimidinase: hydA (PF1751_v1c33780).
(3) 3-Ureidopropionate => beta-Alanine. 3-Ureidopropionate + H2O <=> beta-Alanine + CO2 + Ammonia (R00905, EC 3.5.1.6). Catalysed by beta-ureidopropionase / N-carbamoyl-L-amino-acid hydrolase: PF1751_v1c14670, PF1751_v1c33760, PF1751_v1c34500.
(4) New starting compound: Thymine => (R)-5,6-Dihydrothymine. (R)-5,6-Dihydrothymine + NAD+ <=> Thymine + NADH + H+ (R11026, EC 1.3.1.1). Catalysed by dihydropyrimidine dehydrogenase (NAD+) subunit PreT: PF1751_v1c33790; dihydropyrimidine dehydrogenase (NAD+) subunit PreA: PF1751_v1c33800.
(5) (R)-5,6-Dihydrothymine => (R)-3-Ureidoisobutyrate. (R)-5,6-Dihydrothymine + H2O <=> (R)-3-Ureidoisobutyrate (R03055, EC 3.5.2.2). Catalysed by dihydropyrimidinase: hydA.
(6) (R)-3-Ureidoisobutyrate => (R)-3-Amino-2-methylpropanoate. (R)-3-Ureidoisobutyrate + H2O <=> (R)-3-Amino-2-methylpropanoate + CO2 + Ammonia (R04666, EC 3.5.1.6). Catalysed by beta-ureidopropionase / N-carbamoyl-L-amino-acid hydrolase: PF1751_v1c14670, PF1751_v1c33760, PF1751_v1c34500.

Pantothenate biosynthesis, valine/L-aspartate => pantothenate (module M00119, partly present):
(1) L-Valine <=> 3-Methyl-2-oxobutanoic acid. L-Valine + 2-Oxoglutarate <=> 3-Methyl-2-oxobutanoic acid + L-Glutamate (R01214, EC 2.6.1.42). Catalysed by branched-chain amino acid aminotransferase: ilvE (PF1751_v1c34270).
(2) 3-Methyl-2-oxobutanoic acid => 2-Dehydropantoate. 5,10-Methylenetetrahydrofolate + 3-Methyl-2-oxobutanoic acid + H2O <=> Tetrahydrofolate + 2-Dehydropantoate (R01226, EC 2.1.2.11). Catalysed by 3-methyl-2-oxobutanoate hydroxymethyltransferase: panB (PF1751_v1c37710), panB (PF1751_v1c46920).
(3) 2-Dehydropantoate <=> (R)-Pantoate. (R)-Pantoate + NADP+ <=> 2-Dehydropantoate + NADPH + H+ (R02472, EC 1.1.1.169). Catalysed by 2-dehydropantoate 2-reductase: PF1751_v1c16760, panE (PF1751_v1c44210).
(4) New starting compound: L-Aspartate => beta-Alanine. Reaction R00489. No gene is listed for this step.
(5) (R)-Pantoate + beta-Alanine => Pantothenate. ATP + (R)-Pantoate + beta-Alanine <=> AMP + Diphosphate + Pantothenate (R02473, EC 6.3.2.1). Catalysed by pantoate--beta-alanine ligase: panC (PF1751_v1c46930).

Further reactions:
3-Aminopropanal => beta-Alanine. 3-Aminopropanal + NAD+ + H2O <=> beta-Alanine + NADH + H+ (R00904, EC 1.2.1.3). Catalysed by aldehyde dehydrogenase (NAD+): aldA (PF1751_v1c20960), PF1751_v1c28580, aldA (PF1751_v1c35500).
Pantetheine 4'-phosphate <=> Dephospho-CoA. Dephospho-CoA + H2O <=> Pantetheine 4'-phosphate + AMP (R03036, EC 3.6.1.9). Catalysed by nucleoside triphosphate diphosphatase: mazG (PF1751_v1c40000).
CoA + Apo-[acyl-carrier protein] => Acyl-carrier protein + Adenosine 3',5'-bisphosphate. CoA + Apo-[acyl-carrier protein] <=> Adenosine 3',5'-bisphosphate + Acyl-carrier protein (R01625, EC 2.7.8.7). Catalysed by enterobactin synthetase component D / holo-[acyl-carrier protein] synthase: pcpS (PF1751_v1c42300).
Acyl-carrier protein => Pantetheine 4'-phosphate + Apo-[acyl-carrier protein]. Acyl-carrier protein + H2O <=> Pantetheine 4'-phosphate + Apo-[acyl-carrier protein] (R01623, EC 3.1.4.14). Catalysed by acyl carrier protein phosphodiesterase: PF1751_v1c13330.
Pyruvate => (S)-2-Acetolactate. (S)-2-Acetolactate + CO2 <=> 2 Pyruvate (R00226, EC 2.2.1.6). Catalysed by acetolactate synthase I/II/III large subunit: PF1751_v1c14840, PF1751_v1c16330, PF1751_v1c25910, ilvB (PF1751_v1c46710); acetolactate synthase I/III small subunit: ilvH (PF1751_v1c46700).
(S)-2-Acetolactate => (R)-2,3-Dihydroxy-3-methylbutanoate. (R)-2,3-Dihydroxy-3-methylbutanoate + NADP+ <=> (S)-2-Acetolactate + NADPH + H+ (R04439, EC 1.1.1.86). Catalysed by ketol-acid reductoisomerase: ilvC (PF1751_v1c46690).
(R)-2,3-Dihydroxy-3-methylbutanoate => 3-Methyl-2-oxobutanoic acid. (R)-2,3-Dihydroxy-3-methylbutanoate <=> 3-Methyl-2-oxobutanoic acid + H2O (R04441, EC 4.2.1.9). Catalysed by dihydroxy-acid dehydratase: ilvD (PF1751_v1c52150).
Pantetheine => Pantetheine 4'-phosphate. ATP + Pantetheine <=> ADP + Pantetheine 4'-phosphate (R02971, EC 2.7.1.33). Catalysed by type III pantothenate kinase: PF1751_v1c49660.
N-((R)-Pantothenoyl)-L-cysteine => (R)-4'-Phosphopantothenoyl-L-cysteine. ATP + N-((R)-Pantothenoyl)-L-cysteine <=> ADP + (R)-4'-Phosphopantothenoyl-L-cysteine (R04391, EC 2.7.1.33). Catalysed by type III pantothenate kinase: PF1751_v1c49660.

Modules complete in this genome:
Valine/isoleucine biosynthesis, pyruvate => valine / 2-oxobutanoate => isoleucine (M00019)
Pyrimidine degradation, uracil => beta-alanine, thymine => 3-aminoisobutanoate (M00046)
Coenzyme A biosynthesis, pantothenate => CoA (M00120)
